# Citrate cycle (TCA cycle) - Methylobacterium radiotolerans
KEGG pathway mrd00020
Organism: Methylobacterium radiotolerans (Prokaryotes > Bacteria > Alphaproteobacteria > Methylobacterium)
Projected from a reference pathway through KEGG orthologs, so not all of it need apply to this organism.
Class: Metabolism > Carbohydrate metabolism

[Citrate cycle (TCA cycle, Krebs cycle) (module M00009, complete in this genome)]
Step 1: Acetyl-CoA + Oxaloacetate <=> Citrate. Citrate + CoA <=> Acetyl-CoA + H2O + Oxaloacetate (R00351, EC 2.3.3.1). Catalysed by citrate synthase: Mrad2831_2023, Mrad2831_4867.
Step 2: Citrate <=> Isocitrate. Citrate <=> cis-Aconitate + H2O (R01325, EC 4.2.1.3). Catalysed by aconitate hydratase A / 2-methylisocitrate dehydratase: Mrad2831_3580. Then: Isocitrate <=> cis-Aconitate + H2O (R01900, EC 4.2.1.3). Catalysed by aconitate hydratase A / 2-methylisocitrate dehydratase: Mrad2831_3580. Alternatively: Citrate <=> Isocitrate (R01324, EC 4.2.1.3). Catalysed by aconitate hydratase A / 2-methylisocitrate dehydratase: Mrad2831_3580.
Step 3: Isocitrate => 2-Oxoglutarate. Isocitrate + NADP+ <=> Oxalosuccinate + NADPH + H+ (R01899, EC 1.1.1.42). Catalysed by isocitrate dehydrogenase: Mrad2831_5765. Then: Oxalosuccinate <=> 2-Oxoglutarate + CO2 (R00268, EC 1.1.1.42). Catalysed by isocitrate dehydrogenase: Mrad2831_5765. Alternatively: Isocitrate + NADP+ <=> 2-Oxoglutarate + CO2 + NADPH + H+ (R00267, EC 1.1.1.42). Catalysed by isocitrate dehydrogenase: Mrad2831_5765.
Step 4: 2-Oxoglutarate + Enzyme N6-(lipoyl)lysine => [Dihydrolipoyllysine-residue succinyltransferase] S-succinyldihydrolipoyllysine. 2-Oxoglutarate + Thiamin diphosphate <=> 3-Carboxy-1-hydroxypropyl-ThPP + CO2 (R00621, EC 1.2.4.2). Catalysed by 2-oxoglutarate dehydrogenase E1 component: Mrad2831_0922. Then: 3-Carboxy-1-hydroxypropyl-ThPP + Enzyme N6-(lipoyl)lysine <=> [Dihydrolipoyllysine-residue succinyltransferase] S-succinyldihydrolipoyllysine + Thiamin diphosphate (R03316, EC 1.2.4.2). Catalysed by 2-oxoglutarate dehydrogenase E1 component: Mrad2831_0922. Alternatively: 2-Oxoglutarate + Enzyme N6-(lipoyl)lysine <=> [Dihydrolipoyllysine-residue succinyltransferase] S-succinyldihydrolipoyllysine + CO2 (R01700, EC 1.2.4.2). Catalysed by 2-oxoglutarate dehydrogenase E1 component: Mrad2831_0922.
Step 5: [Dihydrolipoyllysine-residue succinyltransferase] S-succinyldihydrolipoyllysine <=> Succinyl-CoA + Enzyme N6-(dihydrolipoyl)lysine. Succinyl-CoA + Enzyme N6-(dihydrolipoyl)lysine <=> CoA + [Dihydrolipoyllysine-residue succinyltransferase] S-succinyldihydrolipoyllysine (R02570, EC 2.3.1.61). Catalysed by 2-oxoglutarate dehydrogenase E2 component (dihydrolipoamide succinyltransferase): Mrad2831_0924.
Step 6: Enzyme N6-(dihydrolipoyl)lysine <=> Enzyme N6-(lipoyl)lysine. Enzyme N6-(dihydrolipoyl)lysine + NAD+ <=> Enzyme N6-(lipoyl)lysine + NADH + H+ (R07618, EC 1.8.1.4). Catalysed by dihydrolipoyl dehydrogenase: Mrad2831_0926, Mrad2831_0994, Mrad2831_3724, Mrad2831_5611.
Step 7: Succinyl-CoA <=> Succinate. ATP + Succinate + CoA <=> ADP + Orthophosphate + Succinyl-CoA (R00405, EC 6.2.1.5). Catalysed by succinyl-CoA synthetase alpha subunit: Mrad2831_0921; succinyl-CoA synthetase beta subunit: Mrad2831_0920.
Step 8: Succinate <=> Fumarate. Quinone + Succinate <=> Hydroquinone + Fumarate (R02164, EC 1.3.5.1). Catalysed by succinate dehydrogenase flavoprotein subunit: Mrad2831_0459; succinate dehydrogenase iron-sulfur subunit: Mrad2831_0460; succinate dehydrogenase cytochrome b subunit: Mrad2831_0457; succinate dehydrogenase membrane anchor subunit: Mrad2831_0458; succinate dehydrogenase flavoprotein subunit: Mrad2831_5984; succinate dehydrogenase iron-sulfur subunit: Mrad2831_5989; succinate dehydrogenase subunit C: Mrad2831_5988; succinate dehydrogenase subunit D: Mrad2831_5987.
Step 9: Fumarate <=> (S)-Malate. (S)-Malate <=> Fumarate + H2O (R01082, EC 4.2.1.2). Catalysed by fumarate hydratase, class II: Mrad2831_4521, Mrad2831_4865.
Step 10: (S)-Malate => Oxaloacetate. (S)-Malate + NAD+ <=> Oxaloacetate + NADH + H+ (R00342, EC 1.1.1.37). Catalysed by malate dehydrogenase: Mrad2831_0919. Alternatively: (S)-Malate + Quinone <=> Oxaloacetate + Hydroquinone (R00361, EC 1.1.5.4). Catalysed by malate dehydrogenase (quinone): Mrad2831_0349, Mrad2831_4862.

[Pyruvate oxidation, pyruvate => acetyl-CoA (module M00307, complete in this genome)]
Step 1: Pyruvate + Thiamin diphosphate => 2-(alpha-Hydroxyethyl)thiamine diphosphate. Pyruvate + Thiamin diphosphate <=> 2-(alpha-Hydroxyethyl)thiamine diphosphate + CO2 (R00014, EC 1.2.4.1). Catalysed by pyruvate dehydrogenase E1 component subunit alpha: Mrad2831_0988; pyruvate dehydrogenase E1 component subunit beta: Mrad2831_0989; pyruvate dehydrogenase E1 component: Mrad2831_5613.
Step 2: 2-(alpha-Hydroxyethyl)thiamine diphosphate + Enzyme N6-(lipoyl)lysine <=> [Dihydrolipoyllysine-residue acetyltransferase] S-acetyldihydrolipoyllysine + Thiamin diphosphate (R03270, EC 1.2.4.1). Catalysed by pyruvate dehydrogenase E1 component subunit alpha: Mrad2831_0988; pyruvate dehydrogenase E1 component subunit beta: Mrad2831_0989; pyruvate dehydrogenase E1 component: Mrad2831_5613.
Step 3: [Dihydrolipoyllysine-residue acetyltransferase] S-acetyldihydrolipoyllysine <=> Acetyl-CoA + Enzyme N6-(dihydrolipoyl)lysine. Acetyl-CoA + Enzyme N6-(dihydrolipoyl)lysine <=> CoA + [Dihydrolipoyllysine-residue acetyltransferase] S-acetyldihydrolipoyllysine (R02569, EC 2.3.1.12). Catalysed by pyruvate dehydrogenase E2 component (dihydrolipoyllysine-residue acetyltransferase): Mrad2831_0992, Mrad2831_5612.
- Alternative to steps 1-3: Pyruvate => Acetyl-CoA. Pyruvate + CoA + NAD+ <=> Acetyl-CoA + CO2 + NADH + H+ (R00209, EC 1.2.1.104). Catalysed by pyruvate dehydrogenase E1 component subunit alpha: Mrad2831_0988; pyruvate dehydrogenase E1 component subunit beta: Mrad2831_0989; pyruvate dehydrogenase E1 component: Mrad2831_5613; dihydrolipoyl dehydrogenase: Mrad2831_0926, Mrad2831_0994, Mrad2831_3724, Mrad2831_5611; pyruvate dehydrogenase E2 component (dihydrolipoyllysine-residue acetyltransferase): Mrad2831_0992, Mrad2831_5612.
Step 4: Enzyme N6-(dihydrolipoyl)lysine <=> Enzyme N6-(lipoyl)lysine. Reaction R07618 (Mrad2831_0926, Mrad2831_0994, Mrad2831_3724, Mrad2831_5611), as in step 6 of module M00009.

[Further reactions]
- Oxaloacetate => Phosphoenolpyruvate. ATP + Oxaloacetate <=> ADP + Phosphoenolpyruvate + CO2 (R00341, EC 4.1.1.49). Catalysed by phosphoenolpyruvate carboxykinase (ATP): Mrad2831_3144.

[Modules complete in this genome]
- Citrate cycle, first carbon oxidation, oxaloacetate => 2-oxoglutarate (M00010)
- Citrate cycle, second carbon oxidation, 2-oxoglutarate => oxaloacetate (M00011)
- Gluconeogenesis, oxaloacetate => fructose-6P (M00003)
- Citrate cycle (TCA cycle, Krebs cycle) (M00009)
- Pyruvate oxidation, pyruvate => acetyl-CoA (M00307)
